FMN biosynthesis in Caproiciproducens galactitolivorans

Class: Cofactor biosynthesis. Proteins placed by automatic annotation (unreviewed entries).

Sub-pathway: FMN from riboflavin (ATP route)
Step 1 of 1: riboflavin kinase (EC 2.7.1.26); FAD synthase (EC 2.7.7.2). Genes: ribF (CAGA_11830, A0A4Z0YBN1)
  riboflavin + ATP = FMN + ADP + H(+) [RHEA:14357]
  FMN + ATP + H(+) = FAD + diphosphate [RHEA:17237]
